Gluconeogenesis in Thalassiosira oceanica

Class: Carbohydrate biosynthesis. Proteins placed by automatic annotation (unreviewed entries).

Member: triose-phosphate isomerase (EC 5.3.1.1). Genes: THAOC_35826 (K0R9F3), THAOC_32006 (K0RA87), THAOC_21096 (K0RYC4), THAOC_21095 (K0SJV8), THAOC_02438 (K0TM27)
  D-glyceraldehyde 3-phosphate = dihydroxyacetone phosphate [RHEA:18585]
Member: phosphoenolpyruvate carboxykinase (ATP) (EC 4.1.1.49). Genes: THAOC_06424 (K0T0B0)
  oxaloacetate + ATP = phosphoenolpyruvate + ADP + CO2 [RHEA:18617]
Other members. Genes: THAOC_31413 (K0RLG4), THAOC_19570 (K0S261)
